One subsystem of EMBL GEMs Hyalangium minutum DSM 14724, a genome-scale metabolic model of Hyalangium minutum DSM 14724: 4 reactions and 1 gene.
The model file names no subsystems; reactions are grouped by the subsystem or pathway that their identifiers have in BiGG, VMH, KEGG or MetaCyc, so a group may be only a fragment of its pathway.

1. FMN reductase  NADPH dependent
   FMN + H+ + NADPH => NADP+ + Flavin mononucleotide reduced  (cytosol)

2. Menaquinol oxidase  71 protons
   2 H+ [cytosol] + 0.5 O2 [cytosol] + Menaquinol 7 [cytosol] => H2O [cytosol] + 2 H+ [extracellular space] + Menaquinone 7 [cytosol]

3. NADH dehydrogenase  Menaquinone 7  no proton
   H+ + NADH + Menaquinone 7 => NAD+ + Menaquinol 7  (cytosol)
   Genes: WP_083967966.1

4. Nitrate reductase
   2 H+ [cytosol] + Nitrate [cytosol] + Menaquinol 7 [cytosol] => H2O [cytosol] + Nitrite [cytosol] + 2 H+ [extracellular space] + Menaquinone 7 [cytosol]

Subsystem: Membrane bioenergetics